MapMan bin: Carbohydrate metabolism > plastidial glycolysis > pyruvate kinase
Species: Tarenaya hassleriana
Database: MapMan bin assignment (PLAZA 5.0)
Identifier: 3.12.8
Parent bin: Carbohydrate metabolism > plastidial glycolysis

Genes assigned to this bin (5):
THA.LOC104808583 THA.LOC104822803 THA.LOC104814428 THA.LOC104825124 THA.LOC104798471
